MapMan bin: Lipid metabolism > fatty acid biosynthesis > acetyl-CoA carboxylation > polymeric acetyl-CoA carboxylase complex > BC-BCCP-BADC subcomplex > biotin carboxylase subunit (BC)
Species: Daucus carota
Database: MapMan bin assignment (PLAZA 5.0)
Identifier: 5.1.3.2.3.1
Parent bin: Lipid metabolism > fatty acid biosynthesis > acetyl-CoA carboxylation > polymeric acetyl-CoA carboxylase complex > BC-BCCP-BADC subcomplex

Genes assigned to this bin (2):
- DCAR_002610
- DCAR_023483
